Organism: Virgibacillus halodenitrificans Bac324, genome GCF_003667805.1 (Bacilli); 10 of 11 orthologous groups of one pathway present.

- Cdd, Cytidine deaminase (COG0295; EC 3.5.4.5): D9778_RS05260 (WP_019378414.1, 133 aa)
  (1) cytidine + H2O + H(+) = uridine + NH4(+). (2) 2'-deoxycytidine + H2O + H(+) = 2'-deoxyuridine + NH4(+)
- SsnA, Cytosine deaminase (COG0402; EC 3.5.4.1): D9778_RS00170 (WP_121614565.1, 454 aa), D9778_RS03160 (WP_121614862.1, 422 aa), D9778_RS16180 (WP_121616019.1, 405 aa)
  cytosine + H2O + H(+) = uracil + NH4(+)
- Upp, Uracil phosphoribosyltransferase (COG0035; EC 2.4.2.9): D9778_RS17915 (WP_040956550.1, 209 aa)
  UMP + diphosphate = 5-phospho-alpha-D-ribose 1-diphosphate + uracil
- PyrR, Uracil phosphoribosyltransferase (COG2065; EC 2.4.2.9): D9778_RS04080 (WP_019376540.1, 180 aa)
  UMP + diphosphate = 5-phospho-alpha-D-ribose 1-diphosphate + uracil
- Udk, Uridine kinase (COG0572; EC 2.7.1.48): D9778_RS06615 (WP_019377860.1, 211 aa)
  (1) uridine + ATP = UMP + ADP + H(+). (2) cytidine + ATP = CMP + ADP + H(+)
- DeoA, Thymidine phosphorylase (COG0213; EC 2.4.2.4): D9778_RS05735 (WP_121615015.1, 434 aa)
  thymidine + phosphate = 2-deoxy-alpha-D-ribose 1-phosphate + thymine
- NrdB, Ribonucleotide reductase beta subunit (COG0208; EC 1.17.4.1): D9778_RS17255 (WP_019376447.1, 347 aa)
  a 2'-deoxyribonucleoside 5'-diphosphate + [thioredoxin]-disulfide + H2O = a ribonucleoside 5'-diphosphate + [thioredoxin]-dithiol
- NrdA, Ribonucleotide reductase alpha subunit (COG0209; EC 1.17.4.1): D9778_RS06065 (WP_060678421.1, 852 aa), D9778_RS17245 (WP_121616142.1, 744 aa)
  a 2'-deoxyribonucleoside 5'-diphosphate + [thioredoxin]-disulfide + H2O = a ribonucleoside 5'-diphosphate + [thioredoxin]-dithiol
- Tdk, Thymidine kinase (COG1435; EC 2.7.1.21): D9778_RS17845 (WP_077358823.1, 206 aa), D9778_RS21405 (WP_121616840.1, 198 aa)
  thymidine + ATP = dTMP + ADP + H(+)
- URH1, Pyrimidine-specific ribonucleoside hydrolase (COG1957; EC 3.2.2.8): D9778_RS02475 (WP_019377627.1, 317 aa), D9778_RS16880 (WP_121616103.1, 306 aa), D9778_RS19885 (WP_205603325.1, 315 aa)
  a pyrimidine ribonucleoside + H2O = a pyrimidine nucleobase + D-ribose
Not found in this genome: Udp (COG2820)

Pathway or system: Pyrimidine salvage.
